Trehalose biosynthesis in Anopheles darlingi

Class: Glycan biosynthesis. Proteins placed by automatic annotation (unreviewed entries).

Member: trehalose-phosphatase (EC 3.1.3.12). Genes: ADAC002221 (W5JSV8)
  alpha,alpha-trehalose 6-phosphate + H2O = alpha,alpha-trehalose + phosphate [RHEA:23420]
